A KEGG organism pathway
Organism: Winogradskyella sp. PG-2 (Prokaryotes > Bacteria > Bacteroidota > Winogradskyella)
The steps and any description are KEGG's general ones. This genome's genes are matched to them by orthology.

Genes:
* WPG_2270: anthranilate synthase, aminase component [K01657; EC 4.1.3.27]
* WPG_2269: anthranilate synthase, amidotransferase component [K01658; EC 4.1.3.27]
* WPG_2923: internalin, putative [K20276]
* WPG_1199: hypothetical protein [K20276]
* WPG_3085: internalin, putative [K20276]
* WPG_0435: hypothetical protein [K20276]
* WPG_2452: internalin, putative [K20276]
* WPG_0869: hypothetical protein [K20276]
* WPG_2562: long-chain-fatty-acid--CoA ligase [K01897; EC 6.2.1.3]
* WPG_1266: cAMP-binding proteins - catabolite gene activator and regulatory subunit of cAMP-dependent protein kinases [K10914]
* WPG_3522: diaminohydroxyphosphoribosylaminopyrimidine deaminase [K11752; EC 3.5.4.26, 1.1.1.193]
* WPG_2589: dipeptide-binding ABC transporter, periplasmic substrate-binding component [K02035]
* WPG_0418: dipeptide transport system permease protein DppB [K02033]
* WPG_1925: oligopeptide transport system permease protein OppC [K02034]
* WPG_1409: dipeptide transport ATP-binding protein DppD [K02031]
* WPG_0224: inner membrane protein translocase component YidC, long form [K03217]
* WPG_0443: protein-export membrane protein SecD [K12257]
* WPG_2437: preprotein translocase subunit SecE [K03073]
* WPG_2097: preprotein translocase subunit SecG [K03075]
* WPG_0520: preprotein translocase secY subunit [K03076]
* WPG_0069: preprotein translocase subunit YajC [K03210]
* WPG_0196: protein export cytoplasm protein SecA ATPase RNA helicase [K03070; EC 7.4.2.8]
* WPG_2525: signal recognition particle receptor protein FtsY [K03110]
* WPG_0484: signal recognition particle, subunit Ffh SRP54 [K03106; EC 3.6.5.4]

This pathway is Quorum sensing - Winogradskyella sp. PG-2.
KEGG pathway win02024
Class: Cellular Processes > Cellular community - prokaryotes

Quorum sensing (QS) is a regulatory system that allows bacteria to share information about cell density and adjust gene expression accordingly. All QS bacteria produce and release chemical signal molecules called autoinducers (AIs) that increase in concentration as a function of cell density. The most commonly studied AIs belong to one of the following three categories: acylated homoserine lactones, also referred to as AI-1, used by Gram-negative bacteria; peptide signals, used by Gram-positive bacteria; and AI-2, used by both Gram-negative and Gram-positive bacteria. QS can be divided into at least 4 steps: production of AIs by the bacterial cell; release of AIs, either actively or passively, into the surrounding environment; recognition of AIs by specific receptors; and leading to changes in gene regulation once they exceed a threshold concentration. The processes controlled by QS include virulence, competence, conjugation, antibiotic production, motility, sporulation, and biofilm formation.
